Thymidylate biosynthesis in Lutibacter profundi LP1

Genome GCF_001543325.1 (Bacteroidota); 3 of 7 orthologous groups present.

- NrdD, Anaerobic ribonucleoside-triphosphate reductase (COG1328; EC 1.1.98.6): Lupro_RS03125 (WP_082703846.1, 628 aa)
  a ribonucleoside 5'-triphosphate + formate + H(+) = a 2'-deoxyribonucleoside 5'-triphosphate + CO2 + H2O
- Dut, dUTP pyrophosphatase (dUTPase) (COG0756; EC 3.6.1.23): Lupro_RS08525 (WP_068208711.1, 143 aa)
  dUTP + H2O = dUMP + diphosphate + H(+)
- ThyA, Thymidylate synthase (COG0207; EC 2.1.1.45): Lupro_RS06515 (WP_068207595.1, 274 aa)
  dUMP + (6R)-5,10-methylene-5,6,7,8-tetrahydrofolate = 7,8-dihydrofolate + dTMP
Not found in this genome: Dcd (COG0717), Dut2 (COG4508), ThyX (COG1351), Tmk (COG0125)
